A KEGG organism pathway
Organism: Sphingopyxis sp. J-6 (Prokaryotes > Bacteria > Alphaproteobacteria > Sphingopyxis)
The steps and any description are KEGG's general ones. This genome's genes are matched to them by orthology.

[Interactions and regulation (reference wiring, genes placed by orthology)]
* Orthophosphate is linked to the complex of pstB + pstA + pstC + V6U71_11185 [pstS] (relation type not given).
* Spermidine/Putrescine is linked to the complex of V6U71_08255 [potA] + V6U71_08265 [potB] + V6U71_08260 [potC] + V6U71_08270 [potD] (relation type not given).
* Molybdate is linked to the complex of V6U71_17830 [modC] + modB + modA (relation type not given).
* Lipoprotein is linked to the complex of V6U71_08645 [lolD] + V6U71_08640 [lolC_E_F] (relation type not given).
* Lipopolysaccharide is linked to the complex of lptB + lptG + lptF (relation type not given).
* Heme is linked to the complex of ccmA + V6U71_14155 [ccmB] + ccmC (relation type not given).
* Phospholipid is linked to the complex of V6U71_15170 [mlaF] + V6U71_15165 [mlaE] + V6U71_15175 [mlaD] (relation type not given).

[Genes]
* modA (V6U71_17840): (GenBank) molybdate ABC transporter substrate-binding protein [K02020]
* modB (V6U71_17835): (GenBank) molybdate ABC transporter permease subunit [K02018]
* V6U71_17830: ATP-binding cassette domain-containing protein [K02017; EC 7.3.2.5]
* V6U71_08270: spermidine/putrescine ABC transporter substrate-binding protein [K11069]
* V6U71_08260: ABC transporter permease [K11070]
* V6U71_08265: ABC transporter permease [K11071]
* V6U71_08255: ABC transporter ATP-binding protein [K11072; EC 7.6.2.11]
* V6U71_15175: MlaD family protein [K02067]
* V6U71_15165: ABC transporter permease [K02066]
* V6U71_15170: ABC transporter ATP-binding protein [K02065]
* V6U71_11185: substrate-binding domain-containing protein [K02040]
* pstC (V6U71_11190): (GenBank) phosphate ABC transporter permease subunit PstC [K02037]
* pstA (V6U71_11195): (GenBank) phosphate ABC transporter permease PstA [K02038]
* pstB (V6U71_11200): (GenBank) phosphate ABC transporter ATP-binding protein PstB [K02036; EC 7.3.2.1]
* V6U71_08640: lipoprotein-releasing ABC transporter permease subunit [K09808]
* V6U71_08645: ABC transporter ATP-binding protein [K09810; EC 7.6.2.-]
* ccmC (V6U71_06845): (GenBank) heme ABC transporter permease CcmC [K02195]
* V6U71_14155: heme exporter protein CcmB [K02194]
* ccmA (V6U71_14150): (GenBank) heme ABC exporter ATP-binding protein CcmA [K02193; EC 7.6.2.5]
* lptF (V6U71_12575): (GenBank) LPS export ABC transporter permease LptF [K07091]
* lptG (V6U71_12580): (GenBank) LPS export ABC transporter permease LptG [K11720]
* lptB (V6U71_20405): (GenBank) LPS export ABC transporter ATP-binding protein [K06861; EC 7.5.2.5]
* V6U71_19745: cell division protein [K09811]
* ftsE (V6U71_19740): (GenBank) cell division ATP-binding protein FtsE [K09812]
* V6U71_20720: ABC transporter ATP-binding protein/permease [K24821]
* V6U71_14255: type I secretion system permease/ATPase [K12536]
* V6U71_19660: type I secretion system permease/ATPase [K12536]
* V6U71_00745: ABC transporter ATP-binding protein [K02049]
* V6U71_07900: ABC transporter substrate-binding protein [K02035]

This pathway is ABC transporters - Sphingopyxis sp. J-6.
KEGG pathway spjj02010
Class: Environmental Information Processing > Membrane transport
